Organism: Aphanomyces stellatus. Proteins placed by automatic annotation (unreviewed entries).

Other members. Genes: Aste57867_14250 (ASTE57867_14250, A0A485L1V7)

Pathway: dimethylallyl diphosphate biosynthesis (isoprenoid biosynthesis) in Aphanomyces stellatus.
